MapMan bin: Cell cycle organisation > DNA replication > telomere replication > telomere integrity maintenance complex > component TEN1
Species: Olea europaea
Database: MapMan bin assignment (PLAZA 5.0)
Identifier: 13.2.5.2.2
Parent bin: Cell cycle organisation > DNA replication > telomere replication > telomere integrity maintenance complex

Genes assigned to this bin (1):
- Oeu031988.1
